A KEGG organism pathway
Organism: Cryptococcus neoformans var. grubii H99 (Eukaryotes > Fungi > Basidiomycetes > Tremellomycetes)
Genes are placed on KEGG's reference pathway by orthology. The organism may not use every step.
Only part of this genome's gene assignments is listed here.

Reaction sequence 1 (genes listed for only part of it):
1) Oxaloacetate => Phosphoenolpyruvate. ATP + Oxaloacetate <=> ADP + Phosphoenolpyruvate + CO2 (R00341, EC 4.1.1.49). Catalysed by phosphoenolpyruvate carboxykinase (ATP): CNAG_04217.
2) Phosphoenolpyruvate <=> 2-Phospho-D-glycerate. 2-Phospho-D-glycerate <=> Phosphoenolpyruvate + H2O (R00658, EC 4.2.1.11). Catalysed by enolase 1/2/3: CNAG_03072, CNAG_06868.
3) 2-Phospho-D-glycerate <=> 3-Phospho-D-glycerate. Reaction R01518.
4) 3-Phospho-D-glycerate <=> 3-Phospho-D-glyceroyl phosphate. Reaction R01512.
5) 3-Phospho-D-glyceroyl phosphate <=> D-Glyceraldehyde 3-phosphate. Reaction R01061 or R01063.
6) D-Glyceraldehyde 3-phosphate <=> Glycerone phosphate (R01015, EC 5.3.1.1). Catalysed by triosephosphate isomerase (TIM): CNAG_02035.
7) Glycerone phosphate + D-Glyceraldehyde 3-phosphate <=> D-Fructose 1,6-bisphosphate. D-Fructose 1,6-bisphosphate <=> Glycerone phosphate + D-Glyceraldehyde 3-phosphate (R01068, EC 4.1.2.13). Catalysed by fructose-bisphosphate aldolase, class II: CNAG_06770.
8) D-Fructose 1,6-bisphosphate => D-Fructose 6-phosphate. Reaction R00762.

Reaction sequence 2:
1) Pyruvate + Thiamin diphosphate => 2-(alpha-Hydroxyethyl)thiamine diphosphate. Pyruvate + Thiamin diphosphate <=> 2-(alpha-Hydroxyethyl)thiamine diphosphate + CO2 (R00014, EC 1.2.4.1). Catalysed by pyruvate dehydrogenase E1 component subunit alpha: CNAG_07660; pyruvate dehydrogenase E1 component subunit beta: CNAG_05059.
2) 2-(alpha-Hydroxyethyl)thiamine diphosphate + Enzyme N6-(lipoyl)lysine <=> [Dihydrolipoyllysine-residue acetyltransferase] S-acetyldihydrolipoyllysine + Thiamin diphosphate (R03270, EC 1.2.4.1). Catalysed by pyruvate dehydrogenase E1 component subunit alpha: CNAG_07660; pyruvate dehydrogenase E1 component subunit beta: CNAG_05059.
3) [Dihydrolipoyllysine-residue acetyltransferase] S-acetyldihydrolipoyllysine <=> Acetyl-CoA + Enzyme N6-(dihydrolipoyl)lysine. Acetyl-CoA + Enzyme N6-(dihydrolipoyl)lysine <=> CoA + [Dihydrolipoyllysine-residue acetyltransferase] S-acetyldihydrolipoyllysine (R02569, EC 2.3.1.12). Catalysed by pyruvate dehydrogenase E2 component (dihydrolipoyllysine-residue acetyltransferase): CNAG_01120.
Alternative to steps 1-3: Pyruvate => Acetyl-CoA. Pyruvate + CoA + NAD+ <=> Acetyl-CoA + CO2 + NADH + H+ (R00209, EC 1.2.1.104). Catalysed by pyruvate dehydrogenase E1 component subunit alpha: CNAG_07660; pyruvate dehydrogenase E1 component subunit beta: CNAG_05059; dihydrolipoyl dehydrogenase: CNAG_07004; pyruvate dehydrogenase E2 component (dihydrolipoyllysine-residue acetyltransferase): CNAG_01120.
4) Enzyme N6-(dihydrolipoyl)lysine <=> Enzyme N6-(lipoyl)lysine. Enzyme N6-(dihydrolipoyl)lysine + NAD+ <=> Enzyme N6-(lipoyl)lysine + NADH + H+ (R07618, EC 1.8.1.4). Catalysed by dihydrolipoyl dehydrogenase: CNAG_07004.

Further reactions:
alpha-D-Glucose => alpha-D-Glucose 6-phosphate. ATP + alpha-D-Glucose <=> ADP + alpha-D-Glucose 6-phosphate (R01786, EC 2.7.1.1). Catalysed by hexokinase: CNAG_03769.
D-Fructose 6-phosphate => D-Fructose 1,6-bisphosphate. ATP + D-Fructose 6-phosphate <=> ADP + D-Fructose 1,6-bisphosphate (R00756, EC 2.7.1.11). Catalysed by 6-phosphofructokinase 1: CNAG_04676.
beta-D-Glucose => beta-D-Glucose 6-phosphate. ATP + beta-D-Glucose <=> ADP + beta-D-Glucose 6-phosphate (R01600, EC 2.7.1.1). Catalysed by hexokinase: CNAG_03769.
alpha-D-Glucose 6-phosphate <=> beta-D-Glucose 6-phosphate (R02739, EC 5.1.3.15). Catalysed by glucose-6-phosphate 1-epimerase: CNAG_07559.
Acetate => Acetyl-CoA. ATP + Acetate + CoA <=> AMP + Diphosphate + Acetyl-CoA (R00235, EC 6.2.1.1). Catalysed by acetyl-CoA synthetase: CNAG_00797.
Acetaldehyde <=> Acetate. Acetaldehyde + NAD+ + H2O <=> Acetate + NADH + H+ (R00710, EC 1.2.1.3). Catalysed by aldehyde dehydrogenase (NAD+): CNAG_01078, CNAG_05113, CNAG_06010, CNAG_06018, CNAG_06628; aldehyde dehydrogenase family 7 member A1: CNAG_00735.
Ethanol <=> Acetaldehyde. Ethanol + NADP+ <=> Acetaldehyde + NADPH + H+ (R00746, EC 1.1.1.2). Catalysed by alcohol dehydrogenase (NADP+): CNAG_01955, CNAG_02903.

Name of this pathway: Glycolysis / Gluconeogenesis - Cryptococcus neoformans var. grubii H99
KEGG pathway cng00010
Class: Metabolism > Carbohydrate metabolism

Modules complete in this genome:
Glycolysis, core module involving three-carbon compounds (M00002)
Gluconeogenesis, oxaloacetate => fructose-6P (M00003)
Glycolysis (Embden-Meyerhof pathway), glucose => pyruvate (M00001)
Pyruvate oxidation, pyruvate => acetyl-CoA (M00307)
